Organism: Salinomyces thailandicus. Proteins placed by automatic annotation (unreviewed entries).

Other members. Genes: B0A50_04988 (A0A4U0TZA8), B0A50_03398 (A0A4U0U3I1), B0A50_00599 (A0A4U0UE33)

Pathway: protein sumoylation (protein modification) in Salinomyces thailandicus.
